NAD(+) biosynthesis in Pontibacter korlensis

Class: Cofactor biosynthesis. Proteins placed by automatic annotation (unreviewed entries).

Sub-pathway: nicotinate D-ribonucleotide from nicotinate
Step 1 of 1: nicotinate phosphoribosyltransferase (EC 6.3.4.21). Genes: PKOR_12695 (A0A0E3UXR9)
  5-phospho-alpha-D-ribose 1-diphosphate + nicotinate + ATP + H2O = nicotinate beta-D-ribonucleotide + ADP + phosphate + diphosphate [RHEA:36163]

Sub-pathway: quinolinate from L-kynurenine
Step 1 of 3: kynurenine 3-monooxygenase (EC 1.14.13.9). Genes: kmo (PKOR_07100, A0A0E3ZEF2)
  L-kynurenine + NADPH + O2 + H(+) = 3-hydroxy-L-kynurenine + NADP(+) + H2O [RHEA:20545]
Step 2 of 3: kynureninase (EC 3.7.1.3). Genes: kynU (PKOR_07120, A0A0E3UVZ3)
  L-kynurenine + H2O = anthranilate + L-alanine + H(+) [RHEA:16813]
  3-hydroxy-L-kynurenine + H2O = 3-hydroxyanthranilate + L-alanine + H(+) [RHEA:25143]
Step 3 of 3: 3-hydroxyanthranilate 3,4-dioxygenase (EC 1.13.11.6). Genes: nbaC (PKOR_07075, A0A0E3UVZ2)
  3-hydroxyanthranilate + O2 = (2Z,4Z)-2-amino-3-carboxymuconate 6-semialdehyde [RHEA:17953]

Sub-pathway: nicotinate D-ribonucleotide from quinolinate
Step 1 of 1: nicotinate-nucleotide diphosphorylase (carboxylating) (EC 2.4.2.19). Genes: PKOR_06005 (A0A0E3ZCY5)
  nicotinate beta-D-ribonucleotide + CO2 + diphosphate = quinolinate + 5-phospho-alpha-D-ribose 1-diphosphate + 2 H(+) [RHEA:12733]

Sub-pathway: deamido-NAD(+) from nicotinate D-ribonucleotide
Step 1 of 1: nicotinate-nucleotide adenylyltransferase (EC 2.7.7.18). Genes: nadD (PKOR_08355, A0A0E3UWY8)
  nicotinate beta-D-ribonucleotide + ATP + H(+) = deamido-NAD(+) + diphosphate [RHEA:22860]

Sub-pathway: NAD(+) from deamido-NAD(+) (L-Gln route)
Step 1 of 1: NAD(+) synthase (glutamine-hydrolyzing) (EC 6.3.5.1). Genes: nadE (PKOR_10550, A0A0E3ZDZ7)
  deamido-NAD(+) + L-glutamine + ATP + H2O = L-glutamate + AMP + diphosphate + NAD(+) + H(+) [RHEA:24384]
